L-proline biosynthesis in Viridibacillus arvi

Class: Amino-acid biosynthesis. Proteins placed by automatic annotation (unreviewed entries).

Sub-pathway: L-glutamate 5-semialdehyde from L-glutamate
Step 1 of 2: glutamate 5-kinase (EC 2.7.2.11). Genes: proB (AMD00_03370, A0A0M0LLF1)
  L-glutamate + ATP = L-glutamyl 5-phosphate + ADP [RHEA:14877]
Step 2 of 2: glutamate-5-semialdehyde dehydrogenase (EC 1.2.1.41). Genes: proA (AMD00_03365, A0A0M0LKW0)
  L-glutamate 5-semialdehyde + phosphate + NADP(+) = L-glutamyl 5-phosphate + NADPH + H(+) [RHEA:19541]

Sub-pathway: L-glutamate 5-semialdehyde from L-ornithine
Step 1 of 1: ornithine aminotransferase (EC 2.6.1.13). Genes: rocD (AMD00_18915, A0A0M0LA26)
  a 2-oxocarboxylate + L-ornithine = L-glutamate 5-semialdehyde + an L-alpha-amino acid [RHEA:13877]

Sub-pathway: L-proline from L-glutamate 5-semialdehyde
Step 1 of 1: pyrroline-5-carboxylate reductase (EC 1.5.1.2). Genes: proC (AMD00_02450, A0A0M0LK49)
  L-proline + NAD(+) = (S)-1-pyrroline-5-carboxylate + NADH + 2 H(+) [RHEA:14105]
  L-proline + NADP(+) = (S)-1-pyrroline-5-carboxylate + NADPH + 2 H(+) [RHEA:14109]
Step 1 of 1: pyrroline-5-carboxylate reductase (EC 1.5.1.2). Genes: proC (AMD00_05820, A0A0M0LLL9)
  L-proline + NADP(+) = (S)-1-pyrroline-5-carboxylate + NADPH + 2 H(+) [RHEA:14109]
  L-proline + NAD(+) = (S)-1-pyrroline-5-carboxylate + NADH + 2 H(+) [RHEA:14105]
